# Xylariaceae sp. FL0016 v1.0 (XylFL0016)

Carbohydrate-active enzymes of this genome, by CAZy family (JGI protein ids).
Taxonomy ID: 1881983
Lineage: cellular organisms; Eukaryota; Opisthokonta; Fungi; Dikarya; Ascomycota; saccharomyceta; Pezizomycotina; leotiomyceta; sordariomyceta; Sordariomycetes; Xylariomycetidae; Xylariales; Xylariaceae; unclassified Xylariaceae
PMID: 34797921
Glycoside Hydrolases (GH) in 297 proteins; GlycosylTransferases (GT) in 107 proteins; Polysaccharide Lyases (PL) in 16 proteins; Carbohydrate Esterases (CE) in 44 proteins; Auxiliary Activitys (AA) in 113 proteins; Carbohydrate-Binding Modules (CBM) in 60 proteins

GH1 (2): 390484; 40384
GH2 (9): 406478; 428610; 381308; 411342; 242616; 273289; 394010; 399772; 271223
GH3 (21): 342129; 259772; 234573; 38640; 364176; 397774; 105969; 282487; 407962; 191694; 363878; 428967; 155575; 100245; 428858; 393883; 407363; 274040; 56004; 427963; 309763
GH5 (18): 405441; 58192; 71500; 19831; 365140; 241382; 372226; 368276; 39243; 382195; 326160; 12376; 278615; 357557; 376164; 102765; 72082; 375610
GH6 (1): 410736
GH7 (6): 262324; 430948; 263447; 166830; 420063; 129720
GH10 (3): 119110; 318447; 25530
GH10+CBM1 (1): 229900
GH11 (7): 335355; 111382; 295401; 371331; 320250; 371301; 408516
GH12 (2): 412446; 158900
GH13 (4): 134274; 381678; 308365; 381250
GH13+GH133 (1): 190359
GH13+GT5 (1): 330029
GH15 (1): 406489
GH15+CBM20 (1): 319902
GH16 (20): 200203; 103745; 282437; 361949; 374108; 281688; 43683; 245936; 427185; 290854; 377603; 60876; 363506; 29729; 36666; 407876; 118571; 129197; 55625; 385610
GH16+CBM1 (1): 192408
GH16+CBM18 (1): 430236
GH17 (7): 196387; 424843; 229649; 400062; 419996; 47752; 2426
GH18 (9): 287246; 334024; 407511; 423445; 145206; 366443; 365101; 410027; 378122
GH18+CBM1 (2): 424746; 387059
GH18+CBM18 (1): 409589
GH20 (3): 146648; 408821; 367746
GH27 (1): 128463
GH27+CBMnc (1): 416416
GH28 (5): 396519; 84405; 104336; 430462; 367871
GH29 (3): 324895; 51464; 407782
GH30 (2): 24406; 429404
GH30+CBM1 (1): 423942
GH31 (6): 378327; 355893; 66888; 428616; 273938; 429344
GH32 (2): 285667; 204516
GH33 (1): 22631
GH35 (3): 12081; 411007; 341124
GH36 (2): 382610; 268734
GH37 (2): 80344; 327096
GH38 (1): 364972
GH39 (1): 73072
GH43 (10): 363546; 205193; 241972; 25528; 222648; 270967; 378340; 369302; 285709; 406563
GH43+CBM35 (2): 355706; 381639
GH43+CBM91 (7): 421611; 1450; 94947; 124692; 28695; 425142; 278902
GH43+GH43 (1): 32637
GH45 (2): 114945; 388092
GH47 (10): 412652; 386677; 111614; 394559; 81699; 376402; 386938; 213206; 405391; 192682
GH51 (2): 185682; 377215
GH53 (1): 386340
GH54+CBM42 (1): 199568
GH55 (6): 245532; 408963; 182215; 166317; 412598; 365869
GH62 (2): 94905; 409030
GH63 (1): 331913
GH64 (4): 367494; 386538; 430964; 423018
GH67 (1): 382132
GH71 (2): 340073; 392967
GH72 (4): 6235; 185051; 150588; 425614
GH72+CBM43 (2): 407715; 204167
GH74+CBM1 (1): 101386
GH75 (1): 224483
GH76 (12): 331347; 201080; 411206; 380508; 156072; 302373; 104456; 365391; 376499; 250868; 234853; 409813
GH78 (6): 166405; 34331; 426867; 425443; 164675; 425781
GH79 (6): 426201; 150129; 430672; 428873; 114993; 386782
GH81 (1): 429397
GH88 (1): 104317
GH92 (7): 166125; 397852; 382197; 385723; 230042; 399960; 136169
GH93 (6): 123378; 150057; 353590; 406477; 382098; 382492
GH94 (1): 129725
GH95 (2): 132979; 422737
GH105 (3): 417641; 417926; 282549
GH115 (2): 385110; 342294
GH125 (3): 366648; 418707; 166060
GH127 (1): 410162
GH128 (4): 49529; 64905; 234034; 51810
GH131 (1): 428458
GH131+CBM1 (1): 385690
GH132 (2): 394814; 278978
GH134 (1): 366484
GH135 (2): 363701; 178026
GH140 (1): 401592
GH142 (1): 380294
GH146 (1): 420837
GH152 (1): 418221
GH154 (1): 430540
GHnc (9): 428823; 219570; 365918; 5693; 401782; 374358; 386364; 368559; 413723
GT1 (9): 133711; 390850; 411693; 106194; 334057; 397919; 428249; 147119; 401146
GT2 (16): 13117; 74406; 422280; 225680; 414156; 428921; 296826; 419268; 120448; 248611; 412530; 420931; 382691; 413089; 193518; 270746
GT3 (1): 395585
GT4 (4): 418147; 379980; 180592; 60970
GT8 (4): 395401; 262902; 425594; 179607
GT15 (5): 337105; 404934; 394846; 38247; 422102
GT17 (1): 80393
GT20 (3): 407073; 112061; 241735
GT21 (1): 31466
GT22 (4): 257678; 416740; 222671; 366037
GT24 (1): 379616
GT31 (4): 264145; 59966; 221274; 239119
GT32 (4): 203962; 408272; 85331; 420608
GT33 (1): 408891
GT34 (2): 368993; 361930
GT35 (1): 210809
GT39 (3): 183851; 410852; 383720
GT41 (1): 427263
GT48 (1): 414992
GT50 (1): 26485
GT57 (2): 397400; 405430
GT58 (1): 396800
GT59 (1): 401445
GT62 (3): 5815; 395811; 418636
GT66 (1): 423878
GT69 (4): 405715; 189275; 407510; 244863
GT71 (1): 408820
GT76 (1): 272950
GT90 (7): 110339; 287626; 386693; 289490; 379116; 396298; 385449
GT139 (1): 413561
GTnc (17): 364734; 414963; 186899; 165107; 404194; 62971; 413744; 409498; 400270; 354355; 309792; 381091; 412933; 406717; 60889; 229894; 336203
PL1 (5): 374134; 417319; 273261; 234180; 370948
PL3 (3): 106161; 414735; 24781
PL4 (5): 98664; 427772; 302377; 410233; 342197
PL9 (1): 309317
PL26 (1): 429352
PL42 (1): 285308
CE1 (7): 175628; 373510; 372992; 407277; 405478; 409456; 418820
CE1+CBM1 (1): 371327
CE3 (2): 422364; 410651
CE4 (4): 144113; 424611; 401068; 407572
CE5 (11): 386107; 428186; 265010; 39246; 234181; 71505; 24679; 209556; 93367; 426770; 425677
CE8 (3): 25728; 383820; 207979
CE9 (1): 412679
CE12 (2): 415192; 430022
CE15 (3): 410039; 421186; 309909
CE16 (5): 416310; 1437; 228712; 385325; 396116
CEnc (2): 232334; 379888
AA1 (16): 407140; 424367; 308466; 421841; 406896; 422150; 10688; 420990; 382442; 415624; 420451; 425653; 133997; 380890; 162465; 30870
AA2 (5): 23652; 334009; 197129; 416539; 362109
AA3 (31): 424807; 413722; 412285; 112848; 72209; 396554; 381375; 423928; 371422; 354772; 95946; 407402; 112905; 145566; 408108; 363169; 125372; 376973; 423289; 234679; 390578; 382219; 424576; 406636; 422814; 422555; 430983; 398820; 396383; 208490; 385099
AA4 (5): 429312; 410990; 428144; 234491; 295007
AA5 (1): 13671
AA6 (1): 288491
AA7 (2): 337061; 423725
AA8 (5): 133858; 180230; 348018; 420245; 410219
AA8+AA3 (2): 422031; 230078
AA8+AA3+CBM1 (1): 418918
AA9 (25): 129498; 421025; 36962; 153395; 428697; 425935; 414270; 417759; 263687; 349873; 322979; 230117; 430294; 426481; 385387; 418671; 422035; 382435; 424284; 398504; 63565; 387667; 430698; 69658; 234450
AA9+CBM1 (7): 350472; 367537; 173466; 106929; 427939; 396357; 378025
AA11 (4): 384532; 426463; 129688; 419283
AA12 (3): 430960; 423210; 430860
AA16 (1): 417616
AA16+CBM1 (1): 60202
CBM1 (2): 420819; 320730
CBM1+CE12 (1): 132945
CBM1+GH5 (3): 411192; 412489; 417757
CBM1+GH6 (1): 423743
CBM13 (1): 412548
CBM18+CBM1 (1): 155716
CBM18+CBM18 (1): 414444
CBM18+CBM18+CBM18+CE4 (1): 407226
CBM18+CE4+CBM18+CBM18 (1): 410175
CBM18+GH16 (1): 87079
CBM21 (1): 396837
CBM48 (2): 91593; 418857
CBM48+GH13 (1): 367680
CBM50 (3): 200412; 423443; 106138
CBM50+CBM50 (1): 420562
CBM50+CBM50+CBM18+GH18 (1): 428600
CBM52 (1): 67172
CBM63 (1): 306327
CBMnc (1): 366886